Membrane Lipid Metabolism in Dickeya zeae Ech586
Subsystem of EMBL GEMs Dickeya zeae Ech586, a genome-scale metabolic model of Dickeya zeae Ech586. It holds 64 reactions and 43 genes.
The model file names no subsystems; reactions are grouped by the subsystem or pathway that their identifiers have in BiGG, VMH, KEGG or MetaCyc, so a group may be only a fragment of its pathway.

1. Acyl-CoA dehydrogenase (butanoyl-CoA), EC 1.3.99.3
   Butanoyl-CoA + Flavin adenine dinucleotide oxidized <=> Crotonoyl-CoA + Flavin adenine dinucleotide reduced  (cytosol)
   Genes: WP_012882850.1 or WP_012883528.1 or WP_012885890.1

2. 3-hydroxyacyl-CoA dehydratase (3-hydroxybutanoyl-CoA), EC 4.2.1.55
   (S)-3-Hydroxybutanoyl-CoA <=> Crotonoyl-CoA + H2O  (cytosol)
   Genes: WP_012882949.1 or WP_012883545.1 or WP_012884128.1 or WP_012885450.1

3. Acyl-CoA dehydrogenase (hexanoyl-CoA), EC 1.3.99.3
   Flavin adenine dinucleotide oxidized + Hexanoyl-CoA (n-C6:0CoA) <=> Flavin adenine dinucleotide reduced + Trans-Hex-2-enoyl-CoA  (cytosol)
   Genes: WP_012882850.1 or WP_012883528.1 or WP_012885890.1

4. 3-hydroxyacyl-CoA dehydratase (3-hydroxyhexanoyl-CoA), EC 4.2.1.74
   (S)-3-Hydroxyhexanoyl-CoA <=> H2O + Trans-Hex-2-enoyl-CoA  (cytosol)
   Genes: WP_012882949.1 or WP_012883545.1 or WP_012884128.1 or WP_012885450.1

5. Acyl-CoA dehydrogenase (octanoyl-CoA), EC 1.3.99.3
   Flavin adenine dinucleotide oxidized + Octanoyl-CoA (n-C8:0CoA) <=> Flavin adenine dinucleotide reduced + Trans-Oct-2-enoyl-CoA  (cytosol)
   Genes: WP_012882850.1 or WP_012885890.1

6. 3-hydroxyacyl-CoA dehydratase (3-hydroxyoctanoyl-CoA), EC 4.2.1.74
   (S)-3-Hydroxyoctanoyl-CoA <=> H2O + Trans-Oct-2-enoyl-CoA  (cytosol)
   Genes: WP_012882949.1 or WP_012883545.1 or WP_012884128.1 or WP_012885450.1

7. Acyl-CoA dehydrogenase (dodecanoyl-CoA), EC 1.3.99.3
   Dodecanoyl-CoA (n-C12:0CoA) + Flavin adenine dinucleotide oxidized => Trans-Dodec-2-enoyl-CoA + Flavin adenine dinucleotide reduced  (cytosol)
   Genes: WP_012882850.1 or WP_012885890.1

8. 3-hydroxyacyl-CoA dehydratase (3-hydroxydodecanoyl-CoA), EC 4.2.1.74
   (S)-3-Hydroxydodecanoyl-CoA <=> Trans-Dodec-2-enoyl-CoA + H2O  (cytosol)
   Genes: WP_012882949.1 or WP_012883545.1 or WP_012884128.1 or WP_012885450.1

9. Acyl-CoA dehydrogenase (tetradecanoyl-CoA), EC 1.3.99.3
   Flavin adenine dinucleotide oxidized + Tetradecanoyl-CoA (n-C14:0CoA) <=> Flavin adenine dinucleotide reduced + Trans-Tetradec-2-enoyl-CoA  (cytosol)
   Genes: WP_012882850.1 or WP_012885890.1

10. 3-cis-2-trans-enoyl-CoA isomerase, EC 5.3.3.8
   Tetradecenoyl-CoA (n-C14:1CoA) <=> Trans-Tetradec-2-enoyl-CoA  (cytosol)
   Genes: WP_012882949.1 or WP_012883545.1 or WP_012884128.1 or WP_012884202.1

11. 3-hydroxyacyl-CoA dehydratase (3-hydroxytetradecanoyl-CoA), EC 4.2.1.74
   (S)-3-Hydroxytetradecanoyl-CoA <=> H2O + Trans-Tetradec-2-enoyl-CoA  (cytosol)
   Genes: WP_012882949.1 or WP_012883545.1 or WP_012884128.1 or WP_012885450.1

12. Acyl-CoA dehydrogenase (octadecanoyl-CoA)
   Flavin adenine dinucleotide oxidized + Stearoyl-CoA (n-C18:0CoA) <=> Flavin adenine dinucleotide reduced + Trans-Octadec-2-enoyl-CoA  (cytosol)
   Genes: WP_012882850.1 or WP_012885890.1

13. 3-cis-2-trans-enoyl-CoA isomerase, EC 5.3.3.8
   Octadecenoyl-CoA (n-C18:1CoA) <=> Trans-Octadec-2-enoyl-CoA  (cytosol)
   Genes: WP_012882949.1 or WP_012883545.1 or WP_012884128.1 or WP_012884202.1

14. 3-hydroxyacyl-CoA dehydratase (3-hydroxyoctadecanoyl-CoA), EC 4.2.1.134
   (S)-3-Hydroxyoctadecanoyl-CoA <=> H2O + Trans-Octadec-2-enoyl-CoA  (cytosol)
   Genes: WP_012882949.1 or WP_012883545.1 or WP_012884128.1 or WP_012885450.1

15. 3-cis-2-trans-enoyl-CoA isomerase, EC 5.3.3.8
   Hexadecenoyl-CoA (n-C16:1CoA) <=> Trans-Hexadec-2-enoyl-CoA  (cytosol)
   Genes: WP_012882949.1 or WP_012883545.1 or WP_012884128.1 or WP_012884202.1

16. Acyl-CoA dehydrogenase (hexadecanoyl-CoA), EC 1.3.99.3
   Flavin adenine dinucleotide oxidized + Palmitoyl-CoA (n-C16:0CoA) <=> Flavin adenine dinucleotide reduced + Trans-Hexadec-2-enoyl-CoA  (cytosol)
   Genes: WP_012882850.1 or WP_012885890.1

17. 3-hydroxyacyl-CoA dehydratase (3-hydroxyhexadecanoyl-CoA), EC 4.2.1.74
   (S)-3-Hydroxyhexadecanoyl-CoA <=> H2O + Trans-Hexadec-2-enoyl-CoA  (cytosol)
   Genes: WP_012882949.1 or WP_012883545.1 or WP_012884128.1 or WP_012885450.1

18. Acetyl-CoA C-acetyltransferase, EC 2.3.1.9
   2 Acetyl-CoA <=> Acetoacetyl-CoA + Coenzyme A  (cytosol)
   Genes: WP_012882948.1 or WP_041165005.1

19. 3-hydroxyacyl-CoA dehydrogenase (acetoacetyl-CoA), EC 1.1.1.35
   Acetoacetyl-CoA + H+ + Nicotinamide adenine dinucleotide - reduced <=> (S)-3-Hydroxybutanoyl-CoA + Nicotinamide adenine dinucleotide  (cytosol)
   Genes: WP_012882949.1 or WP_012885450.1

20. 3-hydroxyacyl-CoA dehydrogenase (acetoacetyl-CoA), EC 1.1.1.35
   (S)-3-Hydroxybutanoyl-CoA + Nicotinamide adenine dinucleotide => Acetoacetyl-CoA + H+ + Nicotinamide adenine dinucleotide - reduced  (cytosol)
   Genes: WP_012882949.1 or WP_012884202.1 or WP_012885450.1

21. 3-ketoacyl-CoA thiolase, EC 2.3.1.9
   Acetoacetyl-CoA + Coenzyme A => 2 Acetyl-CoA  (cytosol)
   Genes: WP_012882948.1 or WP_041165005.1

22. Acetyl-CoA C-acyltransferase (butanoyl-CoA) (r), EC 2.3.1.9
   Acetyl-CoA + Butanoyl-CoA <=> 3-Oxohexanoyl-CoA + Coenzyme A  (cytosol)
   Genes: WP_012882948.1 or WP_041165005.1

23. 3-hydroxyacyl-CoA dehydrogenase (3-oxohexanoyl-CoA), EC 1.1.1.35
   3-Oxohexanoyl-CoA + H+ + Nicotinamide adenine dinucleotide - reduced <=> (S)-3-Hydroxyhexanoyl-CoA + Nicotinamide adenine dinucleotide  (cytosol)
   Genes: WP_012882949.1 or WP_012885450.1

24. 3-hydroxyacyl-CoA dehydrogenase (3-oxohexanoyl-CoA), EC 1.1.1.35
   (S)-3-Hydroxyhexanoyl-CoA + Nicotinamide adenine dinucleotide => 3-Oxohexanoyl-CoA + H+ + Nicotinamide adenine dinucleotide - reduced  (cytosol)
   Genes: WP_012882949.1 or WP_012884202.1 or WP_012885450.1

25. Acetyl-CoA C-acyltransferase (hexanoyl-CoA) (r), EC 2.3.1.9
   Acetyl-CoA + Hexanoyl-CoA (n-C6:0CoA) <=> 3-Oxooctanoyl-CoA + Coenzyme A  (cytosol)
   Genes: WP_012882948.1 or WP_041165005.1

26. 3-hydroxyacyl-CoA dehydrogenase (3-oxooctanoyl-CoA), EC 1.1.1.35
   3-Oxooctanoyl-CoA + H+ + Nicotinamide adenine dinucleotide - reduced <=> (S)-3-Hydroxyoctanoyl-CoA + Nicotinamide adenine dinucleotide  (cytosol)
   Genes: WP_012882949.1 or WP_012885450.1

27. 3-hydroxyacyl-CoA dehydrogenase (3-oxooctanoyl-CoA), EC 1.1.1.35
   (S)-3-Hydroxyoctanoyl-CoA + Nicotinamide adenine dinucleotide => 3-Oxooctanoyl-CoA + H+ + Nicotinamide adenine dinucleotide - reduced  (cytosol)
   Genes: WP_012882949.1 or WP_012884202.1 or WP_012885450.1

28. Acetyl-CoA C-acyltransferase (octanoyl-CoA) (r), EC 2.3.1.9
   Acetyl-CoA + Octanoyl-CoA (n-C8:0CoA) <=> 3-Oxodecanoyl-CoA + Coenzyme A  (cytosol)
   Genes: WP_012882948.1 or WP_041165005.1

29. 3-hydroxyacyl-CoA dehydrogenase (3-oxodecanoyl-CoA), EC 1.1.1.35
   3-Oxodecanoyl-CoA + H+ + Nicotinamide adenine dinucleotide - reduced <=> (S)-3-Hydroxydecanoyl-CoA + Nicotinamide adenine dinucleotide  (cytosol)
   Genes: WP_012882949.1 or WP_012885450.1

30. 3-hydroxyacyl-CoA dehydratase (3-hydroxydecanoyl-CoA), EC 4.2.1.74
   (S)-3-Hydroxydecanoyl-CoA <=> Trans-Dec-2-enoyl-CoA + H2O  (cytosol)
   Genes: WP_012882949.1 or WP_012883545.1 or WP_012884128.1 or WP_012885450.1

31. Acyl-CoA dehydrogenase (decanoyl-CoA), EC 1.3.99.3
   Decanoyl-CoA (n-C10:0CoA) + Flavin adenine dinucleotide oxidized <=> Trans-Dec-2-enoyl-CoA + Flavin adenine dinucleotide reduced  (cytosol)
   Genes: WP_012882850.1 or WP_012885890.1

32. 3-hydroxyacyl-CoA dehydrogenase (3-oxodecanoyl-CoA), EC 1.1.1.35
   (S)-3-Hydroxydecanoyl-CoA + Nicotinamide adenine dinucleotide => 3-Oxodecanoyl-CoA + H+ + Nicotinamide adenine dinucleotide - reduced  (cytosol)
   Genes: WP_012882949.1 or WP_012884202.1 or WP_012885450.1

33. Acetyl-CoA C-acyltransferase (dodecanoyl-CoA) (r), EC 2.3.1.9
   Acetyl-CoA + Dodecanoyl-CoA (n-C12:0CoA) <=> 3-Oxotetradecanoyl-CoA + Coenzyme A  (cytosol)
   Genes: WP_012882948.1 or WP_041165005.1

34. 3-hydroxyacyl-CoA dehydrogenase (3-oxotetradecanoyl-CoA), EC 1.1.1.35
   3-Oxotetradecanoyl-CoA + H+ + Nicotinamide adenine dinucleotide - reduced <=> (S)-3-Hydroxytetradecanoyl-CoA + Nicotinamide adenine dinucleotide  (cytosol)
   Genes: WP_012882949.1 or WP_012885450.1

35. 3-hydroxyacyl-CoA dehydrogenase (3-oxotetradecanoyl-CoA), EC 1.1.1.35
   (S)-3-Hydroxytetradecanoyl-CoA + Nicotinamide adenine dinucleotide => 3-Oxotetradecanoyl-CoA + H+ + Nicotinamide adenine dinucleotide - reduced  (cytosol)
   Genes: WP_012882949.1 or WP_012884202.1 or WP_012885450.1

36. Acetyl-CoA C-acyltransferase (tetradecanoyl-CoA) (r), EC 2.3.1.9
   Acetyl-CoA + Tetradecanoyl-CoA (n-C14:0CoA) <=> 3-Oxohexadecanoyl-CoA + Coenzyme A  (cytosol)
   Genes: WP_012882948.1 or WP_041165005.1

37. 3-hydroxyacyl-CoA dehydrogenase (3-oxohexadecanoyl-CoA), EC 1.1.1.35
   3-Oxohexadecanoyl-CoA + H+ + Nicotinamide adenine dinucleotide - reduced <=> (S)-3-Hydroxyhexadecanoyl-CoA + Nicotinamide adenine dinucleotide  (cytosol)
   Genes: WP_012882949.1 or WP_012885450.1

38. 3-hydroxyacyl-CoA dehydrogenase (3-oxohexadecanoyl-CoA), EC 1.1.1.35
   (S)-3-Hydroxyhexadecanoyl-CoA + Nicotinamide adenine dinucleotide => 3-Oxohexadecanoyl-CoA + H+ + Nicotinamide adenine dinucleotide - reduced  (cytosol)
   Genes: WP_012882949.1 or WP_012884202.1 or WP_012885450.1

39. Acetyl-CoA acyltransferase (hexadecanoyl-CoA), (r)
   3-Oxooctadecanoyl-CoA + Coenzyme A <=> Acetyl-CoA + Palmitoyl-CoA (n-C16:0CoA)  (cytosol)
   Genes: WP_012882948.1 or WP_041165005.1

40. Acetyl-CoA carboxylase, EC 6.4.1.2
   Acetyl-CoA + ATP + Bicarbonate => ADP + H+ + Malonyl-CoA + Phosphate  (cytosol)
   Genes: WP_012883007.1 and WP_012883008.1 and WP_012883676.1 and WP_012885422.1

41. Malonyl-CoA-ACP transacylase, EC 2.3.1.86
   Acyl carrier protein + Malonyl-CoA <=> Coenzyme A + Malonyl-[acyl-carrier protein]  (cytosol)
   Genes: WP_012884078.1 or WP_012884279.1 or WP_012885176.1 or (WP_012765204.1 and WP_012884279.1)

42. Fatty acid biosynthesis (n-C12:0)
   Acetoacetyl-ACP + 14 H+ + 4 Malonyl-[acyl-carrier protein] + 10 Nicotinamide adenine dinucleotide phosphate - reduced => 4 Acyl carrier protein + 4 CO2 + Dodecanoyl-ACP (n-C12:0ACP) + 5 H2O + 10 Nicotinamide adenine dinucleotide phosphate  (cytosol)
   Genes: (WP_012883671.1 and WP_012884280.1 and WP_012884281.1 and WP_012884394.1) or (WP_012883671.1 and WP_012884280.1 and WP_012884394.1 and WP_012885433.1) or (WP_012884253.1 and WP_012884280.1 and WP_012884281.1 and WP_012884394.1) or (WP_012884253.1 and WP_012884280.1 and WP_012884394.1 and WP_012885433.1)

43. Acetyl-CoA ACP transacylase, EC 2.3.1.86
   Acyl carrier protein + Acetyl-CoA <=> Acetyl-ACP + Coenzyme A  (cytosol)
   Genes: WP_012884278.1 or WP_012885021.1 or WP_012886771.1 or WP_012886774.1 or (WP_012765204.1 and WP_012884278.1)

44. Beta-ketoacyl-ACP synthase, EC 2.3.1.86
   Acetyl-ACP + H+ + Malonyl-[acyl-carrier protein] => Acyl carrier protein + Acetoacetyl-ACP + CO2  (cytosol)
   Genes: WP_012884281.1 or WP_012885433.1 or WP_012886771.1 or WP_012886774.1 or (WP_012884114.1 and WP_012885021.1)

45. Fatty acid biosynthesis (n-C14:0)
   Acetoacetyl-ACP + 17 H+ + 5 Malonyl-[acyl-carrier protein] + 12 Nicotinamide adenine dinucleotide phosphate - reduced => 5 Acyl carrier protein + 5 CO2 + 6 H2O + Myristoyl-ACP (n-C14:0ACP) + 12 Nicotinamide adenine dinucleotide phosphate  (cytosol)
   Genes: (WP_012883671.1 and WP_012884280.1 and WP_012884281.1 and WP_012884394.1) or (WP_012883671.1 and WP_012884280.1 and WP_012884394.1 and WP_012885433.1) or (WP_012884253.1 and WP_012884280.1 and WP_012884281.1 and WP_012884394.1) or (WP_012884253.1 and WP_012884280.1 and WP_012884394.1 and WP_012885433.1)

46. Phosphatidic acid synthase (Ecoli)
   Glycerol 3-phosphate + 0.14 Cis-hexadec-9-enoyl-[acyl-carrier protein] (n-C16:1) + 0.04 Myristoyl-ACP (n-C14:0ACP) + Cis-octadec-11-enoyl-[acyl-carrier protein] (n-C18:1) + 0.72 Palmitoyl-ACP (n-C16:0ACP) + 0.1 Cis-tetradec-7-enoyl-[acyl-carrier protein] (n-C14:1) => 2 Acyl carrier protein + 0.02 Phosphatidate (E.coli)  (cytosol)
   Genes: WP_012883081.1 and WP_012883284.1

47. CDP-Diacylglycerol synthetase (Ecoli)
   CTP + H+ + 0.02 Phosphatidate (E.coli) <=> Diphosphate + 0.02 CDPdiacylglycerol (E coli)  (cytosol)
   Genes: WP_012883666.1

48. CDP-Diacylglycerol pyrophostatase (Ecoli)
   H2O + 0.02 CDPdiacylglycerol (E coli) => CMP + 2 H+ + 0.02 Phosphatidate (E.coli)  (cytosol)
   Genes: WP_012885197.1

49. Phosphatidylglycerol synthase (Ecoli)
   Glycerol 3-phosphate + 0.02 CDPdiacylglycerol (E coli) <=> CMP + H+ + 0.02 Phosphatidylglycerophosphate (Ecoli)  (cytosol)

50. Phosphatidylglycerol phosphate phosphatase (Ecoli), EC 3.1.3.27
   H2O + 0.02 Phosphatidylglycerophosphate (Ecoli) => Phosphate + 0.02 Phosphatidylglycerol (Ecoli)  (cytosol)
   Genes: WP_012883742.1 or WP_012884376.1

51. Phosphatidylserine syntase (Ecoli)
   L-Serine + 0.02 CDPdiacylglycerol (E coli) <=> CMP + H+ + 0.02 Phosphatidylserine (Ecoli)  (cytosol)
   Genes: WP_012885930.1

52. Phosphatidylserine decarboxylase (Ecoli), EC 4.1.1.65
   H+ + 0.02 Phosphatidylserine (Ecoli) => CO2 + 0.02 Phosphatidylethanolamine (ecoli)  (cytosol)
   Genes: WP_012886302.1

53. Fatty acid biosynthesis (n-C14:1)
   Acetoacetyl-ACP + 16 H+ + 5 Malonyl-[acyl-carrier protein] + 11 Nicotinamide adenine dinucleotide phosphate - reduced => 5 Acyl carrier protein + 5 CO2 + 6 H2O + 11 Nicotinamide adenine dinucleotide phosphate + Cis-tetradec-7-enoyl-[acyl-carrier protein] (n-C14:1)  (cytosol)
   Genes: WP_012883671.1 and WP_012884253.1 and WP_012884280.1 and WP_012884394.1 and WP_012885433.1

54. Fatty acid biosynthesis (n-C16:0)
   Acetoacetyl-ACP + 20 H+ + 6 Malonyl-[acyl-carrier protein] + 14 Nicotinamide adenine dinucleotide phosphate - reduced => 6 Acyl carrier protein + 6 CO2 + 7 H2O + 14 Nicotinamide adenine dinucleotide phosphate + Palmitoyl-ACP (n-C16:0ACP)  (cytosol)
   Genes: (WP_012883671.1 and WP_012884280.1 and WP_012884281.1 and WP_012884394.1) or (WP_012883671.1 and WP_012884280.1 and WP_012884394.1 and WP_012885433.1) or (WP_012884253.1 and WP_012884280.1 and WP_012884281.1 and WP_012884394.1) or (WP_012884253.1 and WP_012884280.1 and WP_012884394.1 and WP_012885433.1)

55. Fatty acid biosynthesis (n-C16:1)
   Acetoacetyl-ACP + 19 H+ + 6 Malonyl-[acyl-carrier protein] + 13 Nicotinamide adenine dinucleotide phosphate - reduced => 6 Acyl carrier protein + 6 CO2 + 7 H2O + Cis-hexadec-9-enoyl-[acyl-carrier protein] (n-C16:1) + 13 Nicotinamide adenine dinucleotide phosphate  (cytosol)
   Genes: WP_012883671.1 and WP_012884253.1 and WP_012884280.1 and WP_012884394.1 and WP_012885433.1

56. Fatty acid biosynthesis (n-C18:1)
   Acetoacetyl-ACP + 22 H+ + 7 Malonyl-[acyl-carrier protein] + 15 Nicotinamide adenine dinucleotide phosphate - reduced => 7 Acyl carrier protein + 7 CO2 + 8 H2O + 15 Nicotinamide adenine dinucleotide phosphate + Cis-octadec-11-enoyl-[acyl-carrier protein] (n-C18:1)  (cytosol)
   Genes: WP_012883671.1 and WP_012884253.1 and WP_012884280.1 and WP_012884281.1 and WP_012884394.1 and WP_012885433.1

57. 3-hydroxy-myristoyl-ACP synthesis
   Dodecanoyl-ACP (n-C12:0ACP) + 2 H+ + Malonyl-[acyl-carrier protein] + Nicotinamide adenine dinucleotide phosphate - reduced => (R)-3-Hydroxytetradecanoyl-[acyl-carrier protein] + Acyl carrier protein + CO2 + Nicotinamide adenine dinucleotide phosphate  (cytosol)
   Genes: (WP_012884280.1 and WP_012884281.1) or (WP_012884280.1 and WP_012885433.1) or (WP_012883986.1 and WP_012884114.1 and WP_012885021.1) or (WP_012884114.1 and WP_012885021.1 and WP_012885631.1) or (WP_012884114.1 and WP_012885021.1 and WP_012886704.1)

58. Beta-ketoacyl-ACP synthase (2), EC 2.3.1.180
   Acetyl-CoA + H+ + Malonyl-[acyl-carrier protein] => Acetoacetyl-ACP + CO2 + Coenzyme A  (cytosol)
   Genes: WP_012882851.1 or WP_012884278.1 or WP_012886771.1 or WP_012886774.1 or (WP_012884114.1 and WP_012885021.1)

59. Malonyl-ACP decarboxylase, EC 4.1.1.87
   H+ + Malonyl-[acyl-carrier protein] => Acetyl-ACP + CO2  (cytosol)
   Genes: WP_012884114.1 or WP_012885433.1 or WP_012886771.1 or WP_012886774.1 or (WP_012885179.1 and WP_012885180.1)

60. Acetyl-CoA C-acyltransferase (decanoyl-CoA) (r), EC 2.3.1.9
   3-Oxododecanoyl-CoA + Coenzyme A => Acetyl-CoA + Decanoyl-CoA (n-C10:0CoA)  (cytosol)
   Genes: WP_012882948.1 or WP_041165005.1

61. 3-hydroxyacyl-CoA dehydrogenase (3-oxododecanoyl-CoA), EC 1.1.1.35
   3-Oxododecanoyl-CoA + H+ + Nicotinamide adenine dinucleotide - reduced <=> (S)-3-Hydroxydodecanoyl-CoA + Nicotinamide adenine dinucleotide  (cytosol)
   Genes: WP_012882949.1 or WP_012885450.1

62. 3-hydroxyacyl-CoA dehydrogenase (3-oxododecanoyl-CoA), EC 1.1.1.35
   (S)-3-Hydroxydodecanoyl-CoA + Nicotinamide adenine dinucleotide => 3-Oxododecanoyl-CoA + H+ + Nicotinamide adenine dinucleotide - reduced  (cytosol)
   Genes: WP_012882949.1 or WP_012884202.1 or WP_012885450.1

63. 3-hydroxyacyl-CoA dehydrogenase (3-oxooctadecanoyl-CoA), peroxisomal, EC 1.1.1.35
   3-Oxooctadecanoyl-CoA + H+ + Nicotinamide adenine dinucleotide - reduced <=> (S)-3-Hydroxyoctadecanoyl-CoA + Nicotinamide adenine dinucleotide  (cytosol)
   Genes: WP_012882949.1 or WP_012885450.1

64. 3-hydroxyacyl-CoA dehydrogenase (3-oxooctadecanoyl-CoA), EC 1.1.1.35
   (S)-3-Hydroxyoctadecanoyl-CoA + Nicotinamide adenine dinucleotide => 3-Oxooctadecanoyl-CoA + H+ + Nicotinamide adenine dinucleotide - reduced  (cytosol)
   Genes: WP_012882949.1 or WP_012884202.1 or WP_012885450.1

Genes: WP_012882948.1, WP_041165005.1, WP_012883007.1, WP_012883008.1, WP_012883676.1, WP_012885422.1, WP_012882850.1, WP_012883528.1, WP_012885890.1, WP_012884278.1, WP_012885021.1, WP_012886771.1, WP_012886774.1, WP_012765204.1, WP_012883671.1, WP_012884280.1, WP_012884281.1, WP_012884394.1, WP_012885433.1, WP_012884253.1, WP_012885197.1, WP_012882949.1, WP_012883545.1, WP_012884128.1, WP_012884202.1, WP_012883666.1, WP_012885450.1, WP_012884114.1, WP_012882851.1, WP_012883986.1, WP_012885631.1, WP_012886704.1, WP_012885179.1, WP_012885180.1, WP_012884078.1, WP_012884279.1, WP_012885176.1, WP_012883081.1, WP_012883284.1, WP_012883742.1, WP_012884376.1, WP_012886302.1, WP_012885930.1